Organism: Uncinocarpus reesii 1704. Proteins placed by automatic annotation (unreviewed entries).

Sub-pathway: L-glutamate 5-semialdehyde from L-glutamate
Step 2 of 2: glutamate-5-semialdehyde dehydrogenase (EC 1.2.1.41). Genes: UREG_05668 (C4JT79)
  L-glutamate 5-semialdehyde + phosphate + NADP(+) = L-glutamyl 5-phosphate + NADPH + H(+) [RHEA:19541]

Sub-pathway: L-glutamate 5-semialdehyde from L-ornithine
Step 1 of 1: ornithine aminotransferase (EC 2.6.1.13). Genes: UREG_02253 (C4JEU3)
  a 2-oxocarboxylate + L-ornithine = L-glutamate 5-semialdehyde + an L-alpha-amino acid [RHEA:13877]

Sub-pathway: L-proline from L-glutamate 5-semialdehyde
Step 1 of 1: pyrroline-5-carboxylate reductase (EC 1.5.1.2). Genes: UREG_06322 (C4JXE9)
  L-proline + NADP(+) = (S)-1-pyrroline-5-carboxylate + NADPH + 2 H(+) [RHEA:14109]

Pathway: L-proline biosynthesis (amino-acid biosynthesis) in Uncinocarpus reesii 1704.
